caffeoylglucarate biosynthesis

Organism: Beta vulgaris subsp. vulgaris
Source: SugarbeetCyc enzyme list, placed on PMN pathways by enzyme name (computationally predicted pathway/genome database)

Reaction steps:
1. trans-caffeate + coenzyme A + ATP => (E)-caffeoyl-CoA + AMP + diphosphate (EC 6.2.1.12; RXN-1126)
   no enzyme is linked to this step in the database
2. (E)-caffeoyl-CoA + L-quinate <=> chlorogenate + coenzyme A (EC 2.3.1; RXN-2622)
   no enzyme is linked to this step in the database
3. D-glucarate + chlorogenate => 2-O-caffeoylglucarate + L-quinate (EC 2.3.1.98; 2.3.1.98-RXN)
   enzyme: chlorogenic acid:glucaric acid O-caffeoyltransferase, encoded by BV7_157430_DGWS, BV7_157450_FKPK, BV8_199450_ANRA, BV8_199460_YUHF, BV4_075900_XCGS, BV9_215450_DTCS, BV_002070_OPTQ, BV1_019900_DZUM, BV1_020080_FUGT, BV1_020090_KRNI, BV_014090_GTPD, BV3_062550_FISD, BV6_140460_CNYY, BV6_145330_DJZA, BV7_157440_ACXK

Genes (15): BV7_157430_DGWS, BV7_157450_FKPK, BV8_199450_ANRA, BV8_199460_YUHF, BV4_075900_XCGS, BV9_215450_DTCS, BV_002070_OPTQ, BV1_019900_DZUM, BV1_020080_FUGT, BV1_020090_KRNI, BV_014090_GTPD, BV3_062550_FISD, BV6_140460_CNYY, BV6_145330_DJZA, BV7_157440_ACXK

Identifier: PWY-6673
Pathway class: Phenylpropanoid Derivative Biosynthesis
Linked pathways: trans-caffeate -> phenylpropanoid biosynthesis, initial reactions
Evidence in the reference record: computational

Summary (from the reference record of this pathway):
In Solanum lycopersicum cotyledons, the major intermediates of phenylpropanoid metabolism are chlorogenic acid and 2-O-caffeoylglucarate. In quantitative analysis these two compounds appear to be in a precursor-product relation. Protein extracts of tomato cotyledons were able to catalyze the formation of caffeoylglucaric acid when chlorogenic acid was supplied as the acyl donor [PMID 16665274]. Glucaric acid is the oxidation product of glucose and 2-O-caffeoylglucarate is the acylated product. The biosynthesis of the hydrocinnamic acid esters has for long been thought be similar to the caffeic acid ester, the chlorogenic acid. Alternate routes of enzymic synthesis are being pursued such as the possibility of chlorogenic acid acting as an acyl donor molecule for caffeoyltransferases [PMID 16667263]. Leaves of Solanum lycopersicum plants accumulate caffeate esters with quinate, glucarate and galactarate. These esters are formed by the action of three enzymes; caffeate CoA ligase, caffeoyl-CoA quinate caffeoyltransferase and chlorogenate-glucarate caffeoyltransferase as shown in the above pathway [PMID 20880851].
